One subsystem of EMBL GEMs Siansivirga zeaxanthinifaciens CC SAMT 1, a genome-scale metabolic model of Siansivirga zeaxanthinifaciens CC SAMT 1: 10 reactions and 13 genes.
The model file names no subsystems; reactions are grouped by the subsystem or pathway that their identifiers have in BiGG, VMH, KEGG or MetaCyc, so a group may be only a fragment of its pathway.

reaction | equation | compartment | EC | gene rule | PMID
Glucose dehydrogenase (ubiquinone-8 as acceptor) (periplasm) | Ubiquinone-8 [cytosol] + D-Glucose [periplasm] + H2O [periplasm] → Ubiquinol-8 [cytosol] + D-Gluconate [periplasm] + H+ [periplasm] | several | - | WP_044638440.1 | -
NADH dehydrogenase (ubiquinone-8 ) | H+ + Nicotinamide adenine dinucleotide - reduced + Ubiquinone-8 → Nicotinamide adenine dinucleotide + Ubiquinol-8 | cytosol | - | WP_044639108.1 | -
Nitrite Reductase (NADH) | 5 H+ + 3 Nicotinamide adenine dinucleotide - reduced + Nitrite → 2 H2O + 3 Nicotinamide adenine dinucleotide + Ammonium | cytosol | 1.7.1.4 | WP_044638785.1 and WP_044638786.1 | -
Thioredoxin reductase (NADPH) | H+ + Nicotinamide adenine dinucleotide phosphate - reduced + Oxidized thioredoxin → Nicotinamide adenine dinucleotide phosphate + Reduced thioredoxin | cytosol | 1.8.1.9 | WP_044637848.1 or WP_044637985.1 or WP_044638446.1 or WP_044639374.1 or (WP_044637289.1 and WP_044638446.1) or (WP_044637848.1 and WP_044638446.1) or (WP_044638446.1 and WP_044639106.1) | -
Cytochrome b6/f complex periplasm | 2 H+ [cytosol] + Plastoquinol [periplasm] + 2 Ferricytochrome c6 [periplasm] → 4 H+ [periplasm] + Plastoquinone [periplasm] + 2 Ferrocytochrome c6 [periplasm] | several | - | - | -
Cytochrome c oxidase, synechocystis (2 protons) | 4 H+ [cytosol] + 0.5 O2 [periplasm] + 2 Ferrocytochrome c6 [periplasm] → 2 H+ [periplasm] + H2O [periplasm] + 2 Ferricytochrome c6 [periplasm] | several | - | WP_044637862.1 and WP_044637863.1 and WP_044637879.1 | -
Dimethyl sulfoxide reductase (Demethylmenaquinol 8) | 2-Demethylmenaquinol 8 [cytosol] + Dimethyl sulfoxide [extracellular space] → 2-Demethylmenaquinone 8 [cytosol] + Dimethyl sulfide [extracellular space] + H2O [extracellular space] | several | - | - | -
NADH dehydrogenase (demethylmenaquinone-8 & 0 protons) | 2-Demethylmenaquinone 8 + H+ + Nicotinamide adenine dinucleotide - reduced → 2-Demethylmenaquinol 8 + Nicotinamide adenine dinucleotide | cytosol | - | WP_044639108.1 | -
NADH dehydrogenase (menaquinone-8 & 0 protons) | H+ + Menaquinone 8 + Nicotinamide adenine dinucleotide - reduced → Menaquinol 8 + Nicotinamide adenine dinucleotide | cytosol | - | WP_044639108.1 | -
Thiosulfate Dehydrogenase menaquinone 8  periplasm | Menaquinol 8 [cytosol] + 2 H+ [periplasm] + Thiosulfate [periplasm] → 2 H+ [cytosol] + Menaquinone 8 [cytosol] + Hydrogen sulfide [periplasm] + Sulfite [periplasm] | several | - | - | -

Subsystem: Oxidative Phosphorylation